Organism: Enterovibrio nigricans DSM 22720. Proteins placed by automatic annotation (unreviewed entries).

Sub-pathway: D-alanine from L-alanine
Step 1 of 1: alanine racemase (EC 5.1.1.1). Genes: SAMN02745132_00476 (A0A1T4U152)
  L-alanine = D-alanine [RHEA:20249]

Pathway: D-alanine biosynthesis (amino-acid biosynthesis) in Enterovibrio nigricans DSM 22720.
